Organism: Mus musculus (translated from human by orthology)

Regulation collected from pathway and interaction resources:
- Signalling regulators without a cited paper, each activates [this gene product]: Notch1, Notch2, Notch3, Notch4 [Wang]
- Ar (Androgen receptor) regulates transcription of [this gene product] [HTRIdb; PMID 20610535]

Target: Dtx4
Identifier: Q6PDK8
Protein name: E3 ubiquitin-protein ligase DTX4